Aromatic amino acid biosynthesis in Cohnella candidum 18JY8-7

Genome GCF_003713065.1 (Bacilli); 17 of 23 orthologous groups present.

- AroGA, 3-deoxy-D-arabino-heptulosonate 7-phosphate (DAHP) synthase (COG2876; EC 2.5.1.54): EAV92_RS13825 (WP_123041646.1, 353 aa)
  D-erythrose 4-phosphate + phosphoenolpyruvate + H2O = 7-phospho-2-dehydro-3-deoxy-D-arabino-heptonate + phosphate
- AroB, 3-dehydroquinate synthetase (COG0337; EC 4.2.3.4): EAV92_RS09140 (WP_123040796.1, 371 aa)
  7-phospho-2-dehydro-3-deoxy-D-arabino-heptonate = 3-dehydroquinate + phosphate
- AroQ, 3-dehydroquinate dehydratase (COG0757; EC 4.2.1.10): EAV92_RS09875 (WP_123040925.1, 145 aa)
  3-dehydroquinate = 3-dehydroshikimate + H2O
- AroE, Shikimate 5-dehydrogenase (COG0169; EC 1.1.1.25): EAV92_RS03390 (WP_123039761.1, 283 aa)
  shikimate + NADP(+) = 3-dehydroshikimate + NADPH + H(+)
- AroK, Shikimate kinase (COG0703; EC 2.7.1.71): EAV92_RS14525 (WP_123041774.1, 171 aa)
  shikimate + ATP = 3-phosphoshikimate + ADP + H(+)
- AroA, 5-enolpyruvylshikimate-3-phosphate synthase (COG0128; EC 2.5.1.19): EAV92_RS04310 (WP_123039916.1, 434 aa)
  3-phosphoshikimate + phosphoenolpyruvate = 5-O-(1-carboxyvinyl)-3-phosphoshikimate + phosphate
- AroC, Chorismate synthase (COG0082; EC 4.2.3.5): EAV92_RS09145 (WP_123040797.1, 389 aa)
  5-O-(1-carboxyvinyl)-3-phosphoshikimate = chorismate + phosphate
- AroH, Chorismate mutase AroH (COG4401; EC 5.4.99.5): EAV92_RS09135 (WP_123040795.1, 122 aa)
  chorismate = prephenate
- PheA2, Prephenate dehydratase (COG0077; EC 4.2.1.51): EAV92_RS11820 (WP_123041276.1, 296 aa)
  prephenate + H(+) = 3-phenylpyruvate + CO2 + H2O
- TyrA, Prephenate dehydrogenase (COG0287; EC 1.3.1.12): EAV92_RS09095 (WP_123040787.1, 375 aa)
  prephenate + NAD(+) = 3-(4-hydroxyphenyl)pyruvate + CO2 + NADH
- TrpE, Anthranilate/para-aminobenzoate synthases component I (COG0147): EAV92_RS09130 (WP_123040794.1, 514 aa), EAV92_RS19935 (WP_123042719.1, 529 aa)
- PabA, Anthranilate/para-aminobenzoate synthase component II (glutamine amidotransferase) (COG0512): EAV92_RS19940 (WP_123042720.1, 193 aa)
- TrpD, Anthranilate phosphoribosyltransferase glycosyltransferase domain (COG0547; EC 2.4.2.18): EAV92_RS06650 (WP_123040335.1, 340 aa), EAV92_RS09125 (WP_123040793.1, 353 aa)
  N-(5-phospho-beta-D-ribosyl)anthranilate + diphosphate = 5-phospho-alpha-D-ribose 1-diphosphate + anthranilate
- TrpF, Phosphoribosylanthranilate isomerase (COG0135; EC 5.3.1.24): EAV92_RS09115 (WP_123040791.1, 229 aa)
  N-(5-phospho-beta-D-ribosyl)anthranilate = 1-(2-carboxyphenylamino)-1-deoxy-D-ribulose 5-phosphate
- TrpC, Indole-3-glycerol phosphate synthase (COG0134; EC 4.1.1.48): EAV92_RS09120 (WP_123040792.1, 270 aa)
  1-(2-carboxyphenylamino)-1-deoxy-D-ribulose 5-phosphate + H(+) = (1S,2R)-1-C-(indol-3-yl)glycerol 3-phosphate + CO2 + H2O
- TrpA, Tryptophan synthase alpha chain (COG0159; EC 4.2.1.20): EAV92_RS09105 (WP_123040789.1, 280 aa)
  (1S,2R)-1-C-(indol-3-yl)glycerol 3-phosphate + L-serine = D-glyceraldehyde 3-phosphate + L-tryptophan + H2O
- TrpB, Tryptophan synthase beta chain (COG0133; EC 4.2.1.20): EAV92_RS09110 (WP_123040790.1, 402 aa)
  (1S,2R)-1-C-(indol-3-yl)glycerol 3-phosphate + L-serine = D-glyceraldehyde 3-phosphate + L-tryptophan + H2O
Not found in this genome: AroG1 (COG0722), AroG2 (COG3200), AroD (COG0710), AroK2 (COG1685), PheA (COG1605), TrpB2 (COG1350)
